Galactose metabolism in Solitalea canadensis DSM 3403

Class: Carbohydrate metabolism. Proteins placed by automatic annotation (unreviewed entries).

Member: galactokinase (EC 2.7.1.6). Genes: galK (Solca_4151, H8KL58)
  alpha-D-galactose + ATP = alpha-D-galactose 1-phosphate + ADP + H(+) [RHEA:13553]
Member: UDP-glucose 4-epimerase (EC 5.1.3.2). Genes: Solca_4479 (H8KND6)
  UDP-alpha-D-glucose = UDP-alpha-D-galactose [RHEA:22168]
